Organism: Acer truncatum
Source: MapMan bin assignment (PLAZA 5.0)

Genes assigned to this bin (1):
- Atru.chr4.179

MapMan bin: Multi-process regulation > phosphatidylinositol and inositol phosphate system > biosynthesis > myo-inositol-1-phosphate synthase (MIPS)
Identifier: 27.5.1.3
Parent bin: Multi-process regulation > phosphatidylinositol and inositol phosphate system > biosynthesis
